# LOC101498047 targets

Organism: Cicer arietinum
Source: PlantRegMap
Method: promoter motif matches that lie in conserved elements or pass the FunTFBS conservation filter

Targets with a functional binding site (FunTFBS) (121):
LOC101512445, LOC101511992, LOC101495919, LOC101501583, LOC101499002, LOC101503687, LOC101488915, LOC101505387, LOC101493930, LOC101509831, LOC101514011, LOC101492234, LOC101495793, LOC101511511, LOC101493439, LOC101498664, LOC101514410, LOC101504705, LOC101509861, LOC101493881, LOC101496410, LOC101509353, LOC101493918, LOC101513526, LOC101500340,
LOC101511390, LOC101496639, LOC101514140, LOC101511599, LOC101504554, LOC101489753, LOC101514376, LOC101495826, LOC101492664, LOC101498024, LOC101509339, LOC101512093, LOC101496366, LOC101513859, LOC101500564, LOC105852928, LOC101503066, LOC101506968, LOC101510653, LOC101513741, LOC101512290, LOC101510488, LOC101506758, LOC101515591, LOC101489453,
LOC101513308, LOC101508243, LOC101501069, LOC101495336, LOC101501929, LOC101511885, LOC101498505, LOC101488877, LOC101506547, LOC101496541, LOC101504701, LOC101510742, LOC101510660, LOC101497413, LOC101494778, LOC101515789, LOC101508553, LOC101510840, LOC101502541, LOC101511354, LOC101497351, LOC101502121, LOC101494119, LOC101488329, LOC101509426,
LOC101496454, LOC101500351, LOC101489566, LOC105851077, LOC101509349, LOC101514526, LOC101505826, LOC101502145, LOC101493472, LOC101506923, LOC101512854, LOC101511833, LOC101507726, LOC101503238, LOC101512450, LOC101497170, LOC101512087, LOC101488707, LOC101510886, LOC101501486, LOC101497902, LOC101504623, LOC101498921, LOC101510618, LOC101512945,
LOC101504231, LOC101499905, LOC101491096, LOC101513321, LOC101504517, LOC101501798, LOC101511045, LOC101510649, LOC101491081, LOC101506997, MT-2, LOC101509277, LOC101495569, LOC101503802, LOC101504815, LOC101506002, LOC101495379, LOC101488467, LOC101506193, LOC101492212, LOC101506730

Targets with a motif in a conserved element (391):
TRNAV-AAC, LOC101510385, LOC101495580, LOC101495970, LOC101493851, LOC101499894, LOC101515232, LOC101514540, LOC101512054, LOC101492887, LOC101500717, LOC101506843, LOC101507836, LOC101512090, LOC101499686, LOC101509049, LOC101514775, LOC101492843, LOC101511438, LOC101500336, LOC101503656, LOC101498086, LOC101515420, LOC101492705, LOC101508805,
LOC101505725, LOC101510211, LOC101515368, psaA, LOC101497601, LOC101499946, LOC101501849, LOC101489410, LOC101502509, LOC101489430, LOC101512379, LOC101498299, HP3, LOC101508774, LOC101507748, LOC101492819, LOC101492431, LOC101498254, LOC101498831, LOC101508290, LOC101512670, LOC101492201, LOC101498756, LOC101509066, LOC101515358,
LOC101511071, LOC101496580, LOC101491488, LOC101514386, LOC101514916, LOC101495381, LOC101490424, LOC101493557, LOC101505234, LOC101510598, LOC101501229, LOC101513250, LOC101503274, LOC101495836, LOC101498706, LOC101509632, LOC101511537, LOC101495138, LOC101506594, LOC101496031, LOC101488926, LOC101515391, LOC101511767, LOC101494922, LOC101506542,
LOC101494343, LOC101489860, LOC101492610, TRNAD-GUC, LOC101507387, LOC101500005, LOC101512653, LOC105852511, LOC101498333, LOC101508579, LOC101500742, LOC101495838, LOC101493596, LOC101502712, LOC101503651, LOC101501073, LOC101501714, LOC101508469, LOC101504519, LOC101495530, LOC101501327, LOC101501090, LOC101492383, LOC101508443, LOC101515676,
LOC101513810, LOC101498730, LOC101494456, LOC101497315, LOC101503972, LOC101492469, LOC101514597, LOC101506502, LOC101494171, LOC101489284, LOC101496427, LOC101503965, LOC101488951, LOC101514283, LOC101494487, LOC101503355, LOC101502430, LOC101514134, LOC101514934, LOC101512924, LOC101489893, LOC101503471, LOC101499261, LOC101508131, LOC101509397,
LOC101495531, LOC101497757, LOC101496349, LOC101491246, LOC101489665, LOC101495819, LOC101494315, LOC101512214, LOC101504772, LOC101502682, LOC101500066, LOC101506191, LOC101511818, LOC101491592, LOC101502366, LOC101508932, LOC101488437, LOC101494583, LOC101488542, LOC101507569, LOC101498231, LOC101490082, LOC101494957, LOC101498978, LOC101507599,
LOC101510706, LOC101495449, LOC101505670, LOC101491293, LOC101493734, LOC101510439, LOC101493916, LOC101513405, LOC101496302, LOC101496300, LOC101494416, LOC101495169, 14-3-3, LOC101493872, LOC101508823, LOC101499717, LOC101492455, LOC101513828, LOC101500328, LOC101500123, LOC101510829, LOC101503725, LOC101512782, LOC101509720, LOC101509249,
LOC101508440, LOC101502704, LOC101501264, LOC101500237, LOC101502348, LOC101509414, LOC105851262, LOC101513108, LOC105851086, LOC101491078, LOC101508249, LOC101497484, LOC101488581, LOC101495053, LOC101515575, LOC101491105, LOC101509359, LOC101503228, LOC105851463, LOC101507986, LOC101507978, LOC101515169, LOC101496365, LOC101514723, LOC101494483,
LOC101505767, LOC101514595, LOC101512975, LOC101499459, LOC101505987, LOC101496765, LOC101511990, LOC101497465, LOC101505257, LOC101499502, LOC101506671, LOC101500492, LOC101514554, LOC101506350, LOC101513554, LOC101495614, LOC101503612, LOC101494120, LOC101503674, LOC101496149, LOC101505710, LOC101506117, LOC101496193, LOC101499150, LOC101513856,
LOC101507319, LOC101506760, LOC101508343, LOC101505945, LOC101498006, LOC101509846, LOC101495759, LOC101511160, LOC101510975, LOC101488332, LOC101506011, TRNAF-GAA, LOC101499714, LOC101504614, LOC101489861, TRNAK-UUU, LOC101491712, LOC105852402, LOC101495510, LOC101506979, LOC101505769, LOC101498846, LOC101514488, LOC101506743, LOC101511699,
LOC101513310, LOC101497304, LOC101507516, LOC101489303, LOC101504196, LOC101495291, LOC101496912, LOC101510192, LOC101499805, LOC101502090, LOC101505262, LOC101505294, LOC101491901, LOC101511369, LOC101510056, LOC101509779, LOC101510051, LOC101514020, LOC101496869, LOC101493134, LOC101499058, LOC101502359, LOC101507640, LOC101497628, LOC105851536,
LOC101503745, LOC101514608, LOC101513614, LOC101500897, LOC101498532, LOC101488666, LOC101511198, LOC101515435, LOC101510814, LOC101491424, LOC101490984, LOC101492490, LOC101515371, LOC101488335, LOC101512863, LOC101512103, LOC101497332, LOC101492182, LOC101500579, LOC101496754, LOC101511878, LOC101493989, LOC101515586, LOC101514323, LOC101515249,
LOC101502949, LOC101508680, LOC101495160, LOC101495981, LOC101509171, LOC101501111, LOC101507351, LOC101490481, LOC101506833, LOC101502801, LOC101500783, LOC101510237, LOC101506240, LOC101491262, LOC101492549, LOC101508070, LOC101509949, LOC101488541, LOC101497253, LOC101492876, LOC101502666, LOC101503117, LOC101496561, LOC101513299, LOC101511679,
LOC101493383, LOC101503354, LOC101511757, LOC101489296, LOC101492001, LOC101497818, LOC101506978, LOC101492035, LOC101504080, LOC101505149, LOC101501801, LOC101488965, LOC101489135, LOC101501925, LOC101511597, LOC101498472, LOC101513791, LOC101507431, LOC101489582, LOC101513498, LOC101490604, LOC101510353, LOC101505557, LOC101506265, LOC101503075,
LOC101513404, LOC101509820, LOC101499027, LOC101494241, LOC101512527, LOC101500329, LOC101505056, LOC101498971, LOC101502599, LOC101490910, UGT87H3, LOC101514900, LOC101514150, LOC101492354, LOC101510689, LOC101493027, LOC101503317, LOC101501352, LOC101511385, LOC101512516, LOC105851539, LOC101491052, LOC101500003, LOC101494881, LOC101512123,
LOC101511889, LOC101500788, LOC101514135, LOC101490186, LOC101506826, LOC101511128, LOC101513647, LOC101511652, LOC101507812, LOC101514907, LOC105852230, LOC101499694, LOC101511487, LOC101509645, LOC101489346, LOC105852182

Product: light-inducible protein CPRF2-like
